Tricarboxylic acid cycle in Sphingomonas trueperi

Class: Carbohydrate metabolism. Proteins placed by automatic annotation (unreviewed entries).

Sub-pathway: isocitrate from oxaloacetate
Step 1 of 2: citrate synthase (unknown stereospecificity) (EC 2.3.3.16); citrate (Si)-synthase (EC 2.3.3.1). Genes: GGR89_002957 (A0A7X5Y088)
  oxaloacetate + acetyl-CoA + H2O = citrate + CoA + H(+) [RHEA:16845]
Step 2 of 2: aconitate hydratase (EC 4.2.1.3); 2-methylisocitrate dehydratase (EC 4.2.1.99). Genes: GGR89_000234 (A0A7X6BBU8)
  citrate = D-threo-isocitrate [RHEA:10336]
  (2S,3R)-3-hydroxybutane-1,2,3-tricarboxylate = 2-methyl-cis-aconitate + H2O [RHEA:17941]

Sub-pathway: succinate from succinyl-CoA (ligase route)
Step 1 of 1: succinate--CoA ligase (ADP-forming) (EC 6.2.1.5); succinate--CoA ligase (GDP-forming) (EC 6.2.1.4). Genes: sucD (GGR89_002459, A0A7X6BDV0)
  succinate + ATP + CoA = succinyl-CoA + ADP + phosphate [RHEA:17661]
  GTP + succinate + CoA = succinyl-CoA + GDP + phosphate [RHEA:22120]
Step 1 of 1: succinate--CoA ligase (ADP-forming) (EC 6.2.1.5); succinate--CoA ligase (GDP-forming) (EC 6.2.1.4); malate--CoA ligase (EC 6.2.1.9). Genes: sucC (GGR89_000398, A0A7X6BBP9)
  succinate + ATP + CoA = succinyl-CoA + ADP + phosphate [RHEA:17661]
  GTP + succinate + CoA = succinyl-CoA + GDP + phosphate [RHEA:22120]
  (S)-malate + ATP + CoA = (S)-malyl-CoA + ADP + phosphate [RHEA:26193]

Sub-pathway: fumarate from succinate (eukaryal route)
Step 1 of 1: succinate dehydrogenase (EC 1.3.5.1). Genes: GGR89_000697 (A0A7X5XW06), GGR89_003372 (A0A7X6BER2)
  a quinone + succinate = fumarate + a quinol [RHEA:40523]

Sub-pathway: (S)-malate from fumarate
Step 1 of 1: fumarate hydratase (EC 4.2.1.2). Genes: fumC (GGR89_000769, A0A7X6BAY4)
  (S)-malate = fumarate + H2O [RHEA:12460]

Not placed at a step:
Other members. Genes: GGR89_000698 (A0A7X5XW13)
